Menaquinone biosynthesis in Lachnoanaerobaculum umeaense DSM 23576

Genome GCF_003589745.1 (Clostridia); 3 of 12 orthologous groups present.

- MenH, 2-succinyl-6-hydroxy-2,4-cyclohexadiene-1-carboxylate synthase (COG0596; EC 4.2.99.20): D4A81_RS00340 (WP_242977744.1, 310 aa), D4A81_RS05215 (WP_081443208.1, 259 aa)
- Add, 6-amino-6-deoxyfutalosine deaminase (COG1816; EC 3.5.4.40): D4A81_RS07615 (WP_111524670.1, 322 aa)
- MtnN, Futalosine hydrolase (COG0775; EC 3.2.2.26): D4A81_RS00965 (WP_111525066.1, 237 aa)
Not found in this genome: MenF (COG1169), MenD (COG1165), MenC (COG1441), MenE/FadK (COG0318), MenB (COG0447), FadM (COG0824), MenA (COG1575), MqnA (COG1427), MqnD (COG2107)
